One subsystem of 754.3 (emmamglass/PATHGENN), a genome-scale metabolic model of Pasteurella dagmatis: 5 reactions and 7 genes.
The model file names no subsystems; reactions are grouped by the subsystem or pathway that their identifiers have in BiGG, VMH, KEGG or MetaCyc, so a group may be only a fragment of its pathway.
Identifiers like pecq:AD017_30410 are KEGG genes, often of other species, which seem to stand in for this genome's matching genes.

1. Benzoyl phosphate phosphohydrolase, EC 3.6.1.7
   Benzoyl phosphate + H2O → Phosphate + H+ + Benzoate  (cytosol)
   Genes: pecq:AD017_30410 or pdag:4362423_00604

2. vanillin:NAD oxidoreductase, EC 1.2.1.67
   Vanillin + H2O + NAD ⇌ Vanillate + NADH + 2 H+  (cytosol)
   Genes: phr:C6569_00880

3. Acylamide aminohydrolase, EC 3.5.1.4
   Benzamide + H2O → NH3 + Benzoate  (cytosol)
   Genes: lagg:B0E33_10030

4. 4-Hydroxybenzoate Carboxy-Lyase (Phenol-Forming), EC 4.1.1.61
   4-Hydroxybenzoate + H+ → Phenol + CO2  (cytosol)
   Genes: pdag:4362423_00704

5. 3-hydroxy-5-oxohexanoyl-CoA:acetate CoA-transferase, EC 2.8.3.-, 2.8.3.8
   3-Hydroxy-5-oxohexanoate + Acetyl-CoA ⇌ 3-Hydroxy-5-oxohexanoyl-CoA + Acetate  (cytosol)
   Genes: pdag:4362423_01901 or pdag:4362423_01902

Genes: pecq:AD017_30410, pdag:4362423_00604, phr:C6569_00880, lagg:B0E33_10030, pdag:4362423_00704, pdag:4362423_01901, pdag:4362423_01902

Subsystem: Aminobenzoate degradation